(R)-pantothenate biosynthesis in Prosthecomicrobium pneumaticum

Class: Cofactor biosynthesis. Proteins placed by automatic annotation (unreviewed entries).

Sub-pathway: (R)-pantoate from 3-methyl-2-oxobutanoate
Step 1 of 2: 3-methyl-2-oxobutanoate hydroxymethyltransferase (EC 2.1.2.11). Genes: panB (GGQ63_000173, A0A7W9CSK5)
  (6R)-5,10-methylene-5,6,7,8-tetrahydrofolate + 3-methyl-2-oxobutanoate + H2O = 2-dehydropantoate + (6S)-5,6,7,8-tetrahydrofolate [RHEA:11824]

Sub-pathway: (R)-pantothenate from (R)-pantoate and beta-alanine
Step 1 of 1: pantoate--beta-alanine ligase (AMP-forming) (EC 6.3.2.1). Genes: panC (GGQ63_003249, A0A7W9FNX6)
  (R)-pantoate + beta-alanine + ATP = (R)-pantothenate + AMP + diphosphate + H(+) [RHEA:10912]
